Chorismate biosynthesis in Flavobacterium akiainvivens

Class: Metabolic intermediate biosynthesis. Proteins placed by automatic annotation (unreviewed entries).

Sub-pathway: chorismate from D-erythrose 4-phosphate and phosphoenolpyruvate
Step 3 of 7: 3-dehydroquinate dehydratase (EC 4.2.1.10). Genes: aroQ (AM493_08175, A0A0M8MAI1)
  3-dehydroquinate = 3-dehydroshikimate + H2O [RHEA:21096]
Step 5 of 7: shikimate kinase (EC 2.7.1.71). Genes: aroK (AM493_19920, A0A0M8MFX7)
  shikimate + ATP = 3-phosphoshikimate + ADP + H(+) [RHEA:13121]
Step 6 of 7: 3-phosphoshikimate 1-carboxyvinyltransferase (EC 2.5.1.19). Genes: aroA (AM493_09895, A0A0M9VI60)
  3-phosphoshikimate + phosphoenolpyruvate = 5-O-(1-carboxyvinyl)-3-phosphoshikimate + phosphate [RHEA:21256]
Step 7 of 7: chorismate synthase (EC 4.2.3.5). Genes: aroC (AM493_02265, A0A0M8M7H7)
  5-O-(1-carboxyvinyl)-3-phosphoshikimate = chorismate + phosphate [RHEA:21020]
